A KEGG organism pathway
Organism: Candidatus Fluviicola riflensis (Prokaryotes > Bacteria > Bacteroidota > Fluviicola)
The steps and any description are KEGG's general ones. This genome's genes are matched to them by orthology.

[Reactions]
* L-Aspartate => 4-Phospho-L-aspartate. ATP + L-Aspartate <=> ADP + 4-Phospho-L-aspartate (R00480, EC 2.7.2.4). Catalysed by aspartate kinase: CHH17_15320.
* Sulfate => Adenylyl sulfate. ATP + Sulfate <=> Diphosphate + Adenylyl sulfate (R00529, EC 2.7.7.4). Catalysed by sulfate adenylyltransferase subunit 1: CHH17_07075; sulfate adenylyltransferase subunit 2: CHH17_07070.
* Pyruvate + L-Aspartate 4-semialdehyde => (2S,4S)-4-Hydroxy-2,3,4,5-tetrahydrodipicolinate. L-Aspartate 4-semialdehyde + Pyruvate <=> (2S,4S)-4-Hydroxy-2,3,4,5-tetrahydrodipicolinate + H2O (R10147, EC 4.3.3.7). Catalysed by 4-hydroxy-tetrahydrodipicolinate synthase: CHH17_10980.
* (2S,4S)-4-Hydroxy-2,3,4,5-tetrahydrodipicolinate => 2,3,4,5-Tetrahydrodipicolinate. 2,3,4,5-Tetrahydrodipicolinate + NAD+ + H2O <=> (2S,4S)-4-Hydroxy-2,3,4,5-tetrahydrodipicolinate + NADH + H+ (R04198, EC 1.17.1.8). Catalysed by 4-hydroxy-tetrahydrodipicolinate reductase: dapB (CHH17_08015), CHH17_13025.
* (2S,4S)-4-Hydroxy-2,3,4,5-tetrahydrodipicolinate => 2,3,4,5-Tetrahydrodipicolinate. 2,3,4,5-Tetrahydrodipicolinate + NADP+ + H2O <=> (2S,4S)-4-Hydroxy-2,3,4,5-tetrahydrodipicolinate + NADPH + H+ (R04199, EC 1.17.1.8). Catalysed by 4-hydroxy-tetrahydrodipicolinate reductase: dapB, CHH17_13025.

[Other genes on the map]
* CHH17_00340: aspartate-semialdehyde dehydrogenase [K00133; EC 1.2.1.11]

The pathway described above: Monobactam biosynthesis - Candidatus Fluviicola riflensis
KEGG pathway flu00261
Class: Metabolism > Biosynthesis of other secondary metabolites
